Organism: Martelella mediterranea. Proteins placed by automatic annotation (unreviewed entries).

Sub-pathway: CDP-diacylglycerol from sn-glycerol 3-phosphate
Step 3 of 3: phosphatidate cytidylyltransferase (EC 2.7.7.41). Genes: EDC90_1009105 (A0A4R3NUY2)
  a 1,2-diacyl-sn-glycero-3-phosphate + CTP + H(+) = a CDP-1,2-diacyl-sn-glycerol + diphosphate [RHEA:16229]

Pathway: CDP-diacylglycerol biosynthesis (phospholipid metabolism) in Martelella mediterranea.
